Organism: Dysgonomonas gadei ATCC BAA-286. Proteins placed by automatic annotation (unreviewed entries).

Member: glycine hydroxymethyltransferase (EC 2.1.2.1). Genes: glyA (HMPREF9455_01392, F5IWC5)
  (6R)-5,10-methylene-5,6,7,8-tetrahydrofolate + glycine + H2O = (6S)-5,6,7,8-tetrahydrofolate + L-serine [RHEA:15481]
Member: methylenetetrahydrofolate reductase (NADH) (EC 1.5.1.54); methylenetetrahydrofolate reductase [NAD(P)H] (EC 1.5.1.20). Genes: HMPREF9455_03792 (F5J375)
  (6S)-5-methyl-5,6,7,8-tetrahydrofolate + NAD(+) = (6R)-5,10-methylene-5,6,7,8-tetrahydrofolate + NADH + H(+) [RHEA:19821]
Member: formate--tetrahydrofolate ligase (EC 6.3.4.3). Genes: fhs (HMPREF9455_03229, F5J1L2)
  (6S)-5,6,7,8-tetrahydrofolate + formate + ATP = (6R)-10-formyltetrahydrofolate + ADP + phosphate [RHEA:20221]
Member: methylenetetrahydrofolate dehydrogenase (NADP(+)) (EC 1.5.1.5); methenyltetrahydrofolate cyclohydrolase (EC 3.5.4.9). Genes: folD (HMPREF9455_03863, F5J3E6)
  (6R)-5,10-methylene-5,6,7,8-tetrahydrofolate + NADP(+) = (6R)-5,10-methenyltetrahydrofolate + NADPH [RHEA:22812]
  (6R)-5,10-methenyltetrahydrofolate + H2O = (6R)-10-formyltetrahydrofolate + H(+) [RHEA:23700]

Pathway: tetrahydrofolate interconversion (one-carbon metabolism) in Dysgonomonas gadei ATCC BAA-286.
